Valine, leucine and isoleucine degradation - Brevibacillus parabrevis
KEGG pathway bpab00280
Organism: Brevibacillus parabrevis (Prokaryotes > Bacteria > Bacilli > Brevibacillus)
Derived from the reference map by orthology, which does not show that the pathway is active here.
Class: Metabolism > Amino acid metabolism

Leucine degradation, leucine => acetoacetate + acetyl-CoA (module M00036, partly present):
1) L-Leucine <=> 4-Methyl-2-oxopentanoate. L-Leucine + 2-Oxoglutarate <=> 4-Methyl-2-oxopentanoate + L-Glutamate (R01090, EC 2.6.1.42). Catalysed by branched-chain amino acid aminotransferase: PSE45_07895.
2) 4-Methyl-2-oxopentanoate + Enzyme N6-(lipoyl)lysine => [Dihydrolipoyllysine-residue (2-methylpropanoyl)transferase] S-(3-methylbutanoyl)dihydrolipoyllysine. 4-Methyl-2-oxopentanoate + Thiamin diphosphate <=> 3-Methyl-1-hydroxybutyl-ThPP + CO2 (R07601, EC 1.2.4.4). Catalysed by 2-oxoisovalerate dehydrogenase E1 component subunit alpha: PSE45_11715, pdhA (PSE45_14880); 2-oxoisovalerate dehydrogenase E1 component subunit beta: PSE45_11720, PSE45_14875. Then: 3-Methyl-1-hydroxybutyl-ThPP + Enzyme N6-(lipoyl)lysine <=> [Dihydrolipoyllysine-residue (2-methylpropanoyl)transferase] S-(3-methylbutanoyl)dihydrolipoyllysine + Thiamin diphosphate (R07602, EC 1.2.4.4). Catalysed by 2-oxoisovalerate dehydrogenase E1 component subunit alpha: PSE45_11715, pdhA; 2-oxoisovalerate dehydrogenase E1 component subunit beta: PSE45_11720, PSE45_14875.
3) [Dihydrolipoyllysine-residue (2-methylpropanoyl)transferase] S-(3-methylbutanoyl)dihydrolipoyllysine => 3-Methylbutanoyl-CoA + Enzyme N6-(dihydrolipoyl)lysine. 3-Methylbutanoyl-CoA + Enzyme N6-(dihydrolipoyl)lysine <=> CoA + [Dihydrolipoyllysine-residue (2-methylpropanoyl)transferase] S-(3-methylbutanoyl)dihydrolipoyllysine (R04097, EC 2.3.1.168). Catalysed by 2-oxoisovalerate dehydrogenase E2 component (dihydrolipoyl transacylase): PSE45_11725.
4) Enzyme N6-(dihydrolipoyl)lysine => Enzyme N6-(lipoyl)lysine. Enzyme N6-(dihydrolipoyl)lysine + NAD+ <=> Enzyme N6-(lipoyl)lysine + NADH + H+ (R07618, EC 1.8.1.4). Catalysed by dihydrolipoyl dehydrogenase: lpdA (PSE45_07365), lpdA (PSE45_11710), lpdA (PSE45_14865), lpdA (PSE45_15610), lpdA (PSE45_27530).
5) From the product of step 3: 3-Methylbutanoyl-CoA => 3-Methylcrotonyl-CoA. Reaction R04095. No gene is listed for this step.
6) 3-Methylcrotonyl-CoA => 3-Methylglutaconyl-CoA. Reaction R04138. No gene is listed for this step.
7) 3-Methylglutaconyl-CoA <=> (S)-3-Hydroxy-3-methylglutaryl-CoA. Reaction R02085. No gene is listed for this step.
8) (S)-3-Hydroxy-3-methylglutaryl-CoA => Acetoacetate. (S)-3-Hydroxy-3-methylglutaryl-CoA <=> Acetyl-CoA + Acetoacetate (R01360, EC 4.1.3.4). Catalysed by hydroxymethylglutaryl-CoA lyase: PSE45_17795.

Propanoyl-CoA metabolism, propanoyl-CoA => succinyl-CoA (module M00741, partly present):
1) Propanoyl-CoA => (S)-Methylmalonyl-CoA. ATP + Propanoyl-CoA + HCO3- <=> ADP + Orthophosphate + (S)-Methylmalonyl-CoA (R01859, EC 6.4.1.3). Catalysed by propionyl-CoA carboxylase beta subunit: PSE45_13370.
2) (S)-Methylmalonyl-CoA <=> (R)-Methylmalonyl-CoA. (R)-Methylmalonyl-CoA <=> (S)-Methylmalonyl-CoA (R02765, EC 5.1.99.1). Catalysed by methylmalonyl-CoA/ethylmalonyl-CoA epimerase: mce (PSE45_11735).
3) (R)-Methylmalonyl-CoA <=> Succinyl-CoA (R00833, EC 5.4.99.2). Catalysed by methylmalonyl-CoA mutase: PSE45_13355, scpA (PSE45_13360).

Further reactions:
  L-Leucine <=> 4-Methyl-2-oxopentanoate. L-Leucine + H2O + NAD+ <=> 4-Methyl-2-oxopentanoate + Ammonia + NADH + H+ (R01088, EC 1.4.1.9). Catalysed by leucine dehydrogenase: PSE45_11705.
  3-Methyl-2-oxobutanoic acid + Thiamin diphosphate => 2-Methyl-1-hydroxypropyl-ThPP. 3-Methyl-2-oxobutanoic acid + Thiamin diphosphate <=> 2-Methyl-1-hydroxypropyl-ThPP + CO2 (R07599, EC 1.2.4.4). Catalysed by 2-oxoisovalerate dehydrogenase E1 component subunit alpha: PSE45_11715, pdhA; 2-oxoisovalerate dehydrogenase E1 component subunit beta: PSE45_11720, PSE45_14875.
  2-Methyl-1-hydroxypropyl-ThPP + Enzyme N6-(lipoyl)lysine <=> [Dihydrolipoyllysine-residue (2-methylpropanoyl)transferase] S-(2-methylpropanoyl)dihydrolipoyllysine + Thiamin diphosphate (R07600, EC 1.2.4.4). Catalysed by 2-oxoisovalerate dehydrogenase E1 component subunit alpha: PSE45_11715, pdhA; 2-oxoisovalerate dehydrogenase E1 component subunit beta: PSE45_11720, PSE45_14875.
  (S)-3-Methyl-2-oxopentanoic acid + Thiamin diphosphate => 2-Methyl-1-hydroxybutyl-ThPP. (S)-3-Methyl-2-oxopentanoic acid + Thiamin diphosphate <=> 2-Methyl-1-hydroxybutyl-ThPP + CO2 (R07603, EC 1.2.4.4). Catalysed by 2-oxoisovalerate dehydrogenase E1 component subunit alpha: PSE45_11715, pdhA; 2-oxoisovalerate dehydrogenase E1 component subunit beta: PSE45_11720, PSE45_14875.
  Enzyme N6-(lipoyl)lysine + 2-Methyl-1-hydroxybutyl-ThPP => [Dihydrolipoyllysine-residue (2-methylpropanoyl)transferase] S-(2-methylbutanoyl)dihydrolipoyllysine + Thiamin diphosphate. 2-Methyl-1-hydroxybutyl-ThPP + Enzyme N6-(lipoyl)lysine <=> [Dihydrolipoyllysine-residue (2-methylpropanoyl)transferase] S-(2-methylbutanoyl)dihydrolipoyllysine + Thiamin diphosphate (R07604, EC 1.2.4.4). Catalysed by 2-oxoisovalerate dehydrogenase E1 component subunit alpha: PSE45_11715, pdhA; 2-oxoisovalerate dehydrogenase E1 component subunit beta: PSE45_11720, PSE45_14875.
  [Dihydrolipoyllysine-residue (2-methylpropanoyl)transferase] S-(2-methylbutanoyl)dihydrolipoyllysine => (S)-2-Methylbutanoyl-CoA + Enzyme N6-(dihydrolipoyl)lysine. (S)-2-Methylbutanoyl-CoA + Enzyme N6-(dihydrolipoyl)lysine <=> CoA + [Dihydrolipoyllysine-residue (2-methylpropanoyl)transferase] S-(2-methylbutanoyl)dihydrolipoyllysine (R03174, EC 2.3.1.168). Catalysed by 2-oxoisovalerate dehydrogenase E2 component (dihydrolipoyl transacylase): PSE45_11725.
  (S)-2-Methylbutanoyl-CoA => 2-Methylbut-2-enoyl-CoA. (S)-2-Methylbutanoyl-CoA + Acceptor <=> 2-Methylbut-2-enoyl-CoA + Reduced acceptor (R03172, EC 1.3.8.1). Catalysed by butyryl-CoA dehydrogenase: PSE45_26140.
  2-Methylbut-2-enoyl-CoA => (2S,3S)-3-Hydroxy-2-methylbutanoyl-CoA. (2S,3S)-3-Hydroxy-2-methylbutanoyl-CoA <=> 2-Methylbut-2-enoyl-CoA + H2O (R04204, EC 4.2.1.17). Catalysed by enoyl-CoA hydratase: PSE45_23905.
  2-Methylacetoacetyl-CoA => Propanoyl-CoA + Acetyl-CoA. Propanoyl-CoA + Acetyl-CoA <=> CoA + 2-Methylacetoacetyl-CoA (R00927, EC 2.3.1.16). Catalysed by acetyl-CoA acyltransferase: PSE45_23350.
  Acetyl-CoA <=> Acetoacetyl-CoA. 2 Acetyl-CoA <=> CoA + Acetoacetyl-CoA (R00238, EC 2.3.1.16, 2.3.1.9). Catalysed by acetyl-CoA C-acetyltransferase: PSE45_08350, PSE45_10830, PSE45_23885, PSE45_25950, PSE45_26155; acetyl-CoA acyltransferase: PSE45_23350.
  [Dihydrolipoyllysine-residue (2-methylpropanoyl)transferase] S-(2-methylpropanoyl)dihydrolipoyllysine => 2-Methylpropanoyl-CoA + Enzyme N6-(dihydrolipoyl)lysine. 2-Methylpropanoyl-CoA + Enzyme N6-(dihydrolipoyl)lysine <=> CoA + [Dihydrolipoyllysine-residue (2-methylpropanoyl)transferase] S-(2-methylpropanoyl)dihydrolipoyllysine (R02662, EC 2.3.1.168). Catalysed by 2-oxoisovalerate dehydrogenase E2 component (dihydrolipoyl transacylase): PSE45_11725.
  2-Methylpropanoyl-CoA => 2-Methylprop-2-enoyl-CoA. 2-Methylpropanoyl-CoA + Acceptor <=> 2-Methylprop-2-enoyl-CoA + Reduced acceptor (R02661, EC 1.3.8.1). Catalysed by butyryl-CoA dehydrogenase: PSE45_26140.
  2-Methylprop-2-enoyl-CoA => (S)-3-Hydroxyisobutyryl-CoA. 2-Methylprop-2-enoyl-CoA + H2O <=> (S)-3-Hydroxyisobutyryl-CoA (R04224, EC 4.2.1.17). Catalysed by enoyl-CoA hydratase: PSE45_23905.
  (S)-3-Hydroxyisobutyrate <=> (S)-Methylmalonate semialdehyde. (S)-3-Hydroxyisobutyrate + NAD+ <=> (S)-Methylmalonate semialdehyde + NADH + H+ (R05066, EC 1.1.1.31). Catalysed by 3-hydroxyisobutyrate dehydrogenase: PSE45_05185, PSE45_09560, PSE45_13775.
  (S)-Methylmalonate semialdehyde => Methylmalonate. (S)-Methylmalonate semialdehyde + NAD+ + H2O <=> Methylmalonate + NADH + H+ (R03869, EC 1.2.1.3). Catalysed by aldehyde dehydrogenase (NAD+): PSE45_14960.
  3-Methylcrotonyl-CoA <=> 3-Hydroxyisovaleryl-CoA. 3-Hydroxyisovaleryl-CoA <=> 3-Methylcrotonyl-CoA + H2O (R04137, EC 4.2.1.17). Catalysed by enoyl-CoA hydratase: PSE45_23905.
  Acetoacetate <=> Acetoacetyl-CoA. Succinyl-CoA + Acetoacetate <=> Succinate + Acetoacetyl-CoA (R00410, EC 2.8.3.5). Catalysed by 3-oxoacid CoA-transferase subunit A: PSE45_23670; 3-oxoacid CoA-transferase subunit B: PSE45_23675.
  L-Valine <=> 3-Methyl-2-oxobutanoic acid. L-Valine + 2-Oxoglutarate <=> 3-Methyl-2-oxobutanoic acid + L-Glutamate (R01214, EC 2.6.1.42). Catalysed by branched-chain amino acid aminotransferase: PSE45_07895.
  L-Valine <=> 3-Methyl-2-oxobutanoic acid. L-Valine + H2O + NAD+ <=> 3-Methyl-2-oxobutanoic acid + Ammonia + NADH + H+ (R01434, EC 1.4.1.9). Catalysed by leucine dehydrogenase: PSE45_11705.
  2-Methyl-3-oxopropanoate => Propanoyl-CoA. 2-Methyl-3-oxopropanoate + CoA + NAD+ <=> Propanoyl-CoA + CO2 + NADH + H+ (R00922, EC 1.2.1.27). Catalysed by malonate-semialdehyde dehydrogenase (acetylating) / methylmalonate-semialdehyde dehydrogenase: PSE45_09565, PSE45_15375.
  L-Isoleucine => (S)-3-Methyl-2-oxopentanoic acid. L-Isoleucine + H2O + Oxygen <=> (S)-3-Methyl-2-oxopentanoic acid + Ammonia + Hydrogen peroxide (R02197, EC 1.4.3.2). Catalysed by L-amino-acid oxidase: PSE45_18425.
  L-Isoleucine <=> (S)-3-Methyl-2-oxopentanoic acid. L-Isoleucine + 2-Oxoglutarate <=> (S)-3-Methyl-2-oxopentanoic acid + L-Glutamate (R02199, EC 2.6.1.42). Catalysed by branched-chain amino acid aminotransferase: PSE45_07895.
  L-3-Aminoisobutanoate <=> (S)-Methylmalonate semialdehyde. L-3-Aminoisobutanoate + 2-Oxoglutarate <=> (S)-Methylmalonate semialdehyde + L-Glutamate (R04188, EC 2.6.1.22). Catalysed by 4-aminobutyrate aminotransferase / (S)-3-amino-2-methylpropionate transaminase / 5-aminovalerate transaminase: gabT (PSE45_27320).
